Isopentenyl diphosphate biosynthesis via DXP pathway in Sphingomonas prati

Class: Isoprenoid biosynthesis. Proteins placed by automatic annotation (unreviewed entries).

Sub-pathway: isopentenyl diphosphate from 1-deoxy-D-xylulose 5-phosphate
Step 1 of 6: 1-deoxy-D-xylulose-5-phosphate reductoisomerase (EC 1.1.1.267). Genes: dxr (FHS99_001020, A0A7W9BR45)
  2-C-methyl-D-erythritol 4-phosphate + NADP(+) = 1-deoxy-D-xylulose 5-phosphate + NADPH + H(+) [RHEA:13717]
Step 3 of 6: 4-(cytidine 5'-diphospho)-2-C-methyl-D-erythritol kinase (EC 2.7.1.148). Genes: ispE (FHS99_000648, A0A7W9F0F7)
  4-CDP-2-C-methyl-D-erythritol + ATP = 4-CDP-2-C-methyl-D-erythritol 2-phosphate + ADP + H(+) [RHEA:18437]
Step 4 of 6: 2-C-methyl-D-erythritol 2,4-cyclodiphosphate synthase (EC 4.6.1.12); 2-C-methyl-D-erythritol 4-phosphate cytidylyltransferase (EC 2.7.7.60). Genes: ispDF (FHS99_000995, A0A7W9F2I2)
  4-CDP-2-C-methyl-D-erythritol 2-phosphate = 2-C-methyl-D-erythritol 2,4-cyclic diphosphate + CMP [RHEA:23864]
  2-C-methyl-D-erythritol 4-phosphate + CTP + H(+) = 4-CDP-2-C-methyl-D-erythritol + diphosphate [RHEA:13429]
Step 5 of 6: (E)-4-hydroxy-3-methylbut-2-enyl-diphosphate synthase (flavodoxin) (EC 1.17.7.3). Genes: ispG (FHS99_001221, A0A7W9BRC6)
  (2E)-4-hydroxy-3-methylbut-2-enyl diphosphate + oxidized [flavodoxin] + H2O + 2 H(+) = 2-C-methyl-D-erythritol 2,4-cyclic diphosphate + reduced [flavodoxin] [RHEA:43604]
Step 6 of 6: 4-hydroxy-3-methylbut-2-enyl diphosphate reductase (EC 1.17.7.4). Genes: ispH (FHS99_001764, A0A7W9BSS9)
  dimethylallyl diphosphate + 2 oxidized [2Fe-2S]-[ferredoxin] + H2O = (2E)-4-hydroxy-3-methylbut-2-enyl diphosphate + 2 reduced [2Fe-2S]-[ferredoxin] + 2 H(+) [RHEA:24825]
  isopentenyl diphosphate + 2 oxidized [2Fe-2S]-[ferredoxin] + H2O = (2E)-4-hydroxy-3-methylbut-2-enyl diphosphate + 2 reduced [2Fe-2S]-[ferredoxin] + 2 H(+) [RHEA:24488]
